Organism: Beta vulgaris subsp. vulgaris
Source: MapMan bin assignment (MapMan store resource 534)

Genes assigned to this bin (2):
- bv_010150_xzdo
- q9mfd6

MapMan bin: Cellular respiration > oxidative phosphorylation > ATP synthase complex > membrane MF0 subcomplex > subunit b
Identifier: 2.4.6.1.2
Parent bin: Cellular respiration > oxidative phosphorylation > ATP synthase complex > membrane MF0 subcomplex
